EMBL GEMs Dietzia timorensis ID05 A0528: Fatty Acid Metabolism
Organism: Dietzia timorensis ID05 A0528
8 reactions and 6 genes.
The model file names no subsystems; reactions are grouped by the subsystem or pathway that their identifiers have in BiGG, VMH, KEGG or MetaCyc, so a group may be only a fragment of its pathway.

reaction | equation | compartment | EC | gene rule | PMID
Palmitoyl CoA desaturase  n C160CoA   n C161CoA | H+ + NADPH + O2 + Palmitoyl-CoA (n-C16:0CoA) => 2 H2O + Hexadecenoyl-CoA (n-C16:1CoA) + NADP+ | cytosol | 1.14.19.1 | WP_067472854.1 | -
FAO10 | ATP + 9 CoA + 7 FAD + 8 H2O + 8 NAD+ + Octadecenoate (n-C18:1) => 9 Acetyl-CoA + AMP + 7 FADH2 + 8 H+ + 8 NADH + Diphosphate | cytosol | - | WP_067472179.1 and WP_067472273.1 and WP_067472276.1 and WP_067473561.1 | -
FAO11 | ATP + 8 CoA + 6 FAD + 7 H2O + Hexadecenoate (n-C16:1) + 7 NAD+ => 8 Acetyl-CoA + AMP + 6 FADH2 + 7 H+ + 7 NADH + Diphosphate | cytosol | - | WP_067472179.1 and WP_067472273.1 and WP_067472276.1 and WP_067473561.1 | -
Fatty acid oxidation (octadecanoate) | ATP + 9 CoA + 8 FAD + 8 H2O + 8 NAD+ + Octadecanoate (n-C18:0) => 9 Acetyl-CoA + AMP + 8 FADH2 + 8 H+ + 8 NADH + Diphosphate | cytosol | - | WP_067472179.1 and WP_067472273.1 and WP_067472276.1 and WP_067473561.1 | -
Fatty acid synthase  n C140 | Dodecanoate (n-C12:0) + 3 H+ + Malonyl-CoA + 2 NADPH => CO2 + CoA + H2O + 2 NADP+ + Tetradecanoate (n-C14:0) | cytosol | 2.3.1.85 | WP_067471976.1 | -
Fatty acid oxidation (tetradecanoate) | ATP + 7 CoA + 6 FAD + 6 H2O + 6 NAD+ + Tetradecanoate (n-C14:0) => 7 Acetyl-CoA + AMP + 6 FADH2 + 6 H+ + 6 NADH + Diphosphate | cytosol | - | WP_067472179.1 and WP_067472273.1 and WP_067472276.1 and WP_067473561.1 | -
PLIPA1E160 | H2O + Phosphatidylethanolamine (dihexadecanoyl, n-C16:0) => 2-Acyl-sn-glycero-3-phosphoethanolamine (n-C16:0) + H+ + Hexadecanoate (n-C16:0) | cytosol | 3.1.1.32 | - | -
Fatty acid oxidation (n-C16:0) | ATP + 8 CoA + 7 FAD + 7 H2O + Hexadecanoate (n-C16:0) + 7 NAD+ => 8 Acetyl-CoA + AMP + 7 FADH2 + 7 H+ + 7 NADH + Diphosphate | cytosol | - | WP_067472179.1 and WP_067472273.1 and WP_067472276.1 and WP_067473561.1 | -

Genes: WP_067472854.1, WP_067472179.1, WP_067472273.1, WP_067472276.1, WP_067473561.1, WP_067471976.1